Organism: Rattus norvegicus

Inferred computationally, by protein orthology, from the curated human pathway; names of forms and residue numbers follow that pathway's proteins.

Steps in order:

Reaction 1: RET binds GFRA1,GFRA3
GFRA1,GFRA3 + RET => RET:GFRA1,GFRA3
Compartment: plasma membrane
Where:
  GFRA1,GFRA3 = any of GFRA1, F7F1M3
  RET:GFRA1,GFRA3 = complex of GFRA1,GFRA3, RET
PMID: 9192684, 11988777, 8945474, 8493557, 8674117, 9491986, 3078962, 8657309, 16979782, 9883723, 10829012, 8657299, 10774729, 10545102
Next: step 2

Reaction 2: ARTN binds RET:GFRA1,GFRA3
ARTN [extracellular region] + RET:GFRA1,GFRA3 [plasma membrane] => RET:GFRA1,GFRA3:ARTN [plasma membrane]
Where:
  RET:GFRA1,GFRA3:ARTN = complex of ARTN, RET:GFRA1,GFRA3
PMID: 9883723
Next: step 7

Reaction 3: RET binds GFRA1,GFRA2
RET + GFRA1, GFRA2 => RET:GFRA1,GFRA2
Compartment: plasma membrane
Where:
  GFRA1, GFRA2 = any of GFRA1, GFRA2
  RET:GFRA1,GFRA2 = complex of GFRA1, GFRA2, RET
PMID: 9192684, 11988777, 8945474, 8493557, 8674117, 9491986, 3078962, 8657309, 16979782, 9883723, 10829012, 8657299, 10774729, 10545102
Next: step 4

Reaction 4: GDNF,NRTN bind RET:GFRA1,GFRA2
RET:GFRA1,GFRA2 [plasma membrane] + GDNF,NRTN [extracellular region] => RET:GFRA1,GFRA2:GDNF,NRTN [plasma membrane]
Where:
  GDNF,NRTN = any of GDNF, NRTN
  RET:GFRA1,GFRA2:GDNF,NRTN = complex of RET:GFRA1,GFRA2, GDNF,NRTN
PMID: 9192684, 8945474, 9728913, 17553423, 8493557, 8674117, 20064391, 8657308, 9182803, 16481427, 9407096, 9697851, 10069331, 8657306, 8657307, 10069332
Next: step 7

Reaction 5: RET binds GFRA4
RET + GFRA4 => RET:GFRA4
Compartment: plasma membrane
Where:
  RET:GFRA4 = complex of RET, GFRA4
PMID: 11988777, 8945474, 8493557, 8674117, 9491986, 3078962, 8657309, 16979782, 9883723, 10829012, 8657299, 10774729, 10545102
Next: step 6

Reaction 6: PSPN binds RET:GFRA4
PSPN [extracellular region] + RET:GFRA4 [plasma membrane] => RET:GFRA4:PSPN [plasma membrane]
Where:
  RET:GFRA4:PSPN = complex of PSPN, RET:GFRA4
PMID: 10958791, 9491986
Next: step 7

Reaction 7: RET dimerizes
2 RET:GFRA:GDNF complexes => 2x RET:GFRA:GDNF complexes
Compartment: plasma membrane
Where:
  RET:GFRA:GDNF complexes = any of RET:GFRA1,GFRA3:ARTN, RET:GFRA1,GFRA2:GDNF,NRTN, RET:GFRA4:PSPN
  2x RET:GFRA:GDNF complexes = complex of 2 RET:GFRA:GDNF complexes
PMID: 11988777, 16732321, 11491658, 7824936, 15044950, 10356294
Next: step 24, step 8

Reaction 8: RET tyrosine phosphorylation
2x RET:GFRA:GDNF complexes [plasma membrane] + 30 ATP [cytosol] => 2x p-5Y-RET:GDNF:GFRA complexes [plasma membrane] + 30 ADP [cytosol]
Catalysed by: 2x RET:GFRA:GDNF complexes [plasma membrane], transmembrane receptor protein tyrosine kinase activity (active unit: RET) (EC 2.7.10.1)
Where:
  2x p-5Y-RET:GDNF:GFRA complexes = complex of 2 p-5Y-RET:GFRA:GDNF complexes
  p-5Y-RET:GFRA:GDNF complexes = any of p-5Y-RET:GFRA1,GFRA3:ARTN, p-5Y-RET:GFRA1,GFRA2:GDNF,NRTN, p-5Y-RET:GFRA4:PSPN
  p-5Y-RET:GFRA1,GFRA3:ARTN = complex of ARTN, p-5Y-RET:GFRA1,GFRA3
  p-5Y-RET:GFRA1,GFRA3 = complex of GFRA1,GFRA3, p-5Y-RET (Ret)
  p-5Y-RET (Ret): with O4'-phospho-L-tyrosine at 905, O4'-phospho-L-tyrosine at 981, O4'-phospho-L-tyrosine at 1062, O4'-phospho-L-tyrosine at 1096, O4'-phospho-L-tyrosine at 1015
  p-5Y-RET:GFRA1,GFRA2:GDNF,NRTN = complex of p-5Y-RET:GFRA1,GFRA2, GDNF,NRTN
  p-5Y-RET:GFRA1,GFRA2 = complex of GFRA1, GFRA2, p-5Y-RET (Ret)
  p-5Y-RET:GFRA4:PSPN = complex of p-5Y-RET:GFRA4, PSPN
  p-5Y-RET:GFRA4 = complex of GFRA4, p-5Y-RET (Ret)
PMID: 11360177, 20877310, 10531419, 17036197, 10409632, 23378586, 8637703, 8570170, 10430490, 10208419, 8662982, 15013219, 10995764, 11237712, 9478934, 9627110, 15286081, 20210798, 16847065, 11182089, 11002419, 12242309, 11000521, 20682772, 10652352, 11470823, 9299438, 11390647, 8798576, 12771945, 14711813, 10448070, 8995255, 14766744, 15569713
Next: step 21, step 20, step 23, step 18, step 22, step 9, step 17, step 11, step 19

Reaction 9: 2x p-5Y-RET:GDNF:GFRA complexes bind SHC1
SHC1 [cytosol] + 2x p-5Y-RET:GDNF:GFRA complexes [plasma membrane] => 2x p-5Y-RET:GDNF:GFRA complexes:SHC1 [plasma membrane]
Where:
  2x p-5Y-RET:GDNF:GFRA complexes:SHC1 = complex of SHC1, 2x p-5Y-RET:GDNF:GFRA complexes
PMID: 9299438, 10995764, 8663426, 9047384, 11002419
Next: step 10

Reaction 10: SHC1 in the RET complex is phosphorylated
2x p-5Y-RET:GDNF:GFRA complexes:SHC1 => 2x p-5Y-RET:GDNF:GFRA complexes:p-Y349,Y350,Y427-SHC1
Compartment: plasma membrane
Where:
  2x p-5Y-RET:GDNF:GFRA complexes:p-Y349,Y350,Y427-SHC1 = complex of 2x p-5Y-RET:GDNF:GFRA complexes, phospho-Shc1(1-583) {O4'-phospho-L-tyrosine at 427, O4'-phospho-L-tyrosine at 349, O4'-phospho-L-tyrosine at 350}
PMID: 10995764, 9764818, 11002419, 10982827
Next: step 16, step 11

Reaction 11: p-5Y-RET complexes bind GRB2
GRB2-1 [cytosol] + p-5Y-RET:GDNF:GFRA complexes with and without p-SHC1 [plasma membrane] => 2x p-5Y-RET:GDNF:GFRA complexes with, without p-SHC1:GRB2-1 [plasma membrane]
Where:
  p-5Y-RET:GDNF:GFRA complexes with and without p-SHC1 = any of 2x p-5Y-RET:GDNF:GFRA complexes:p-Y349,Y350,Y427-SHC1, 2x p-5Y-RET:GDNF:GFRA complexes
  2x p-5Y-RET:GDNF:GFRA complexes with, without p-SHC1:GRB2-1 = any of 2x p-5Y-RET:GDNF:GFRA complexes:p-Y349,Y350,Y427-SHC1:GRB2-1, 2x p-5Y-RET:GDNF:GFRA complexes:GRB2-1
  2x p-5Y-RET:GDNF:GFRA complexes:p-Y349,Y350,Y427-SHC1:GRB2-1 = complex of GRB2-1, 2x p-5Y-RET:GDNF:GFRA complexes:p-Y349,Y350,Y427-SHC1
  2x p-5Y-RET:GDNF:GFRA complexes:GRB2-1 = complex of GRB2-1, 2x p-5Y-RET:GDNF:GFRA complexes
PMID: 22871571, 10995764, 11002419, 9885561, 10982827
Next: step 12

Reaction 12: p-5Y-RET-GRB2-containing complexes bind GAB1,GAB2
2x p-5Y-RET:GDNF:GFRA complexes with, without p-SHC1:GRB2-1 [plasma membrane] + GAB1,GAB2 [cytosol] => 2x p-5Y-RET:GDNF:GFRA complexes with, without p-SHC1:GRB2-1:GAB1,GAB2 [plasma membrane]
Where:
  GAB1,GAB2 = any of GAB1, GAB2
  2x p-5Y-RET:GDNF:GFRA complexes with, without p-SHC1:GRB2-1:GAB1,GAB2 = complex of 2x p-5Y-RET:GDNF:GFRA complexes with, without p-SHC1:GRB2-1, GAB1,GAB2
PMID: 22871571, 10995764, 11002419, 9885561, 26095858
Next: step 13

Reaction 13: GAB in p-5Y-RET:GDNF:GFRA complexes is phosphorylated
5 ATP [cytosol] + 2x p-5Y-RET:GDNF:GFRA complexes with, without p-SHC1:GRB2-1:GAB1,GAB2 [plasma membrane] => 2x p-5Y-RET:GDNF:GFRA complexes with, without p-SHC1:GRB2-1:p-5Y-GAB1,p-5Y-GAB2 [plasma membrane] + 5 ADP [cytosol]
Where:
  2x p-5Y-RET:GDNF:GFRA complexes with, without p-SHC1:GRB2-1:p-5Y-GAB1,p-5Y-GAB2 = complex of 2x p-5Y-RET:GDNF:GFRA complexes with, without p-SHC1:GRB2-1, p-5Y-GAB1,p-5Y-GAB2
  p-5Y-GAB1,p-5Y-GAB2 = any of phospho-Gab1 {O4'-phospho-L-tyrosine at 627, O4'-phospho-L-tyrosine at 659, O4'-phospho-L-tyrosine at 447, O4'-phospho-L-tyrosine at 472, O4'-phospho-L-tyrosine at 589}, phospho-Gab2 {O4'-phospho-L-tyrosine at 452, O4'-phospho-L-tyrosine at 476, O4'-phospho-L-tyrosine at 584, O4'-phospho-L-tyrosine at 614, O4'-phospho-L-tyrosine at 643}
PMID: 15550174, 12628344, 15170389, 10788507, 19909369, 10871282, 18950707, 11002419, 9885561, 9356464, 25528308, 22871571, 10995764, 11943184, 26095858, 10982827, 11334882, 16386802
Next: step 15, step 14

Reaction 14: p-5Y-GAB in the RET-GRB2-GAB complexes binds p85-PI3K
2x p-5Y-RET:GDNF:GFRA complexes with, without p-SHC1:GRB2-1:p-5Y-GAB1,p-5Y-GAB2 [plasma membrane] + p85-containing Class 1A PI3Ks [cytosol] => 2x p-5Y-RET:GDNF:GFRA complexes with, without p-SHC1:GRB2-1:p-5Y-GAB1,p-5Y-GAB2:p85-containing Class 1A PI3Ks [plasma membrane]
Where:
  p85-containing Class 1A PI3Ks = any of PI3K alpha, PI3K beta, PI3K delta
  PI3K alpha = complex of PI3K-regulatory subunits, PIK3CA
  PI3K-regulatory subunits = any of PIK3R1, PIK3R2, PIK3R3
  PI3K beta = complex of PI3K-regulatory subunits, Pik3cb
  PI3K delta = complex of PIK3CD, PI3K-regulatory subunits
  2x p-5Y-RET:GDNF:GFRA complexes with, without p-SHC1:GRB2-1:p-5Y-GAB1,p-5Y-GAB2:p85-containing Class 1A PI3Ks = complex of 2x p-5Y-RET:GDNF:GFRA complexes with, without p-SHC1:GRB2-1:p-5Y-GAB1,p-5Y-GAB2, p85-containing Class 1A PI3Ks
PMID: 15550174, 10995764, 10448070, 2174051, 11002419, 8086005, 18950707, 11334882, 7876105, 9356464

Reaction 15: p-5Y-GAB in RET-GRB2-GAB complexes binds PTPN11
2x p-5Y-RET:GDNF:GFRA complexes with, without p-SHC1:GRB2-1:p-5Y-GAB1,p-5Y-GAB2 [plasma membrane] + PTPN11 [cytosol] => 2x p-5Y-RET:GDNF:GFRA complexes with, without p-SHC1:GRB2-1:p-5Y-GAB1,p-5Y-GAB2:PTPN11 [plasma membrane]
Where:
  2x p-5Y-RET:GDNF:GFRA complexes with, without p-SHC1:GRB2-1:p-5Y-GAB1,p-5Y-GAB2:PTPN11 = complex of 2x p-5Y-RET:GDNF:GFRA complexes with, without p-SHC1:GRB2-1:p-5Y-GAB1,p-5Y-GAB2, PTPN11
PMID: 9804835, 22015719, 10995764, 15170389, 10788507, 10871282, 11002419, 9885561, 20682772, 11334882, 16386802

Reaction 16: 2x p-5Y-RET:GDNF:GFRA complexes:p-Y349,Y350,Y427-SHC1 binds GRB2-1:SOS1
GRB2-1:SOS1 [cytosol] + 2x p-5Y-RET:GDNF:GFRA complexes:p-Y349,Y350,Y427-SHC1 [plasma membrane] => 2x p-5Y-RET:GDNF:GFRA complexes:p-Y349,Y350,Y427-SHC1:GRB2-1:SOS1 [plasma membrane]
Where:
  GRB2-1:SOS1 = complex of GRB2-1, SOS1
  2x p-5Y-RET:GDNF:GFRA complexes:p-Y349,Y350,Y427-SHC1:GRB2-1:SOS1 = complex of GRB2-1:SOS1, 2x p-5Y-RET:GDNF:GFRA complexes:p-Y349,Y350,Y427-SHC1
PMID: 9299438, 10409632, 11607835, 10995764, 8995255, 11002419, 8570170
Leads on, in another pathway, to: RAS GEFs promote RAS nucleotide exchange

Reaction 17: 2x p-5Y-RET:GDNF:GFRA complexes bind GRB7,10
GRB7,GRB10 [cytosol] + 2x p-5Y-RET:GDNF:GFRA complexes [plasma membrane] => 2x p-5Y-RET:GDNF:GFRA complexes:GRB7,GRB10 [plasma membrane]
Where:
  GRB7,GRB10 = any of GRB10, GRB7
  2x p-5Y-RET:GDNF:GFRA complexes:GRB7,GRB10 = complex of GRB7,GRB10, 2x p-5Y-RET:GDNF:GFRA complexes
PMID: 7665556, 8631863

Reaction 18: 2x p-5Y-RET:GDNF:GFRA complexes binds DOK1,DOK2,DOK4,DOK5,DOK6
DOK1,DOK2,DOK4,DOK5,DOK6 [cytosol] + 2x p-5Y-RET:GDNF:GFRA complexes [plasma membrane] => 2x p-5Y-RET:GDNF:GFRA complexes:DOK1,DOK2,DOK4,DOK5,DOK6 [plasma membrane]
Where:
  DOK1,DOK2,DOK4,DOK5,DOK6 = any of DOK1, DOK2, DOK4, DOK5, DOK6
  2x p-5Y-RET:GDNF:GFRA complexes:DOK1,DOK2,DOK4,DOK5,DOK6 = complex of DOK1,DOK2,DOK4,DOK5,DOK6, 2x p-5Y-RET:GDNF:GFRA complexes
PMID: 20210798, 15286081, 11470823

Reaction 19: 2x p-5Y-RET:GDNF:GFRA complexes bind RET interactors
2x p-5Y-RET:GDNF:GFRA complexes [plasma membrane] + RET interactors [cytosol] => 2x p-5Y-RET:GDNF:GFRA complexes:RET interactors [plasma membrane]
Where:
  RET interactors = any of PDLIM7, MAPK7, SHANK3, IRS2, SHC3, PRKCA
  2x p-5Y-RET:GDNF:GFRA complexes:RET interactors = complex of 2x p-5Y-RET:GDNF:GFRA complexes, RET interactors
PMID: 12771945, 8662982, 11237712, 12242309, 11000521, 14766744, 15569713

Reaction 20: 2x p-5Y-RET:GDNF:GFRA complexes bind FRS2
2x p-5Y-RET:GDNF:GFRA complexes + FRS2(1-508) => 2x p-5Y-RET:GDNF:GFRA complexes:FRS2
Compartment: plasma membrane
Where:
  2x p-5Y-RET:GDNF:GFRA complexes:FRS2 = complex of 2x p-5Y-RET:GDNF:GFRA complexes, FRS2(1-508)
PMID: 11360177, 11390647, 16847065, 11182089

Reaction 21: 2x p-5Y-RET:GDNF:GFRA complexes bind GRB2-1:SOS1
GRB2-1:SOS1 [cytosol] + 2x p-5Y-RET:GDNF:GFRA complexes [plasma membrane] => 2x p-5Y-RET:GDNF:GFRA complexes:GRB2-1:SOS1 [plasma membrane]
Where:
  2x p-5Y-RET:GDNF:GFRA complexes:GRB2-1:SOS1 = complex of GRB2-1:SOS1, 2x p-5Y-RET:GDNF:GFRA complexes
PMID: 9299438, 10409632, 11607835, 10995764, 9764818, 8995255, 11002419, 8570170
Leads on, in another pathway, to: RAS GEFs promote RAS nucleotide exchange

Reaction 22: 2x p-5Y-RET:GDNF:GFRA complexes bind SRC1, RAP1GAP
2x p-5Y-RET:GDNF:GFRA complexes [plasma membrane] + SRC-1, RAP1GAP [cytosol] => 2x p-5Y-RET:GDNF:GFRA complexes:SRC-1,RAP1GAP [plasma membrane]
Where:
  SRC-1, RAP1GAP = any of Rap1gap, Src
  2x p-5Y-RET:GDNF:GFRA complexes:SRC-1,RAP1GAP = complex of 2x p-5Y-RET:GDNF:GFRA complexes, SRC-1, RAP1GAP
PMID: 20877310, 14766744

Reaction 23: 2x p-5Y-RET:GDNF:GFRA complexes bind PLCgamma1
PLCG1 [cytosol] + 2x p-5Y-RET:GDNF:GFRA complexes [plasma membrane] => 2x p-5Y-RET:GDNF:GFRA complexes:PLCG1 [plasma membrane]
Where:
  2x p-5Y-RET:GDNF:GFRA complexes:PLCG1 = complex of PLCG1, 2x p-5Y-RET:GDNF:GFRA complexes
PMID: 22355350, 8628282

Reaction 24: PKA phosphorylates RET:GDNF:GFRA dimer
2x RET:GFRA:GDNF complexes [plasma membrane] + 6 ATP [cytosol] => 2x RET:GFRA:GDNF complexes [plasma membrane] + 6 ADP [cytosol]
Catalysed by: Protein kinase A catalytic subunit [cytosol], protein serine/threonine kinase activity (EC 2.7.11.-)
Where:
  Protein kinase A catalytic subunit = any of PRKACA, PRKACB
PMID: 17050626, 11886862, 20682772

Participating genes (40): Artn, Dok1, Dok2, Dok4, Dok5, Dok6, F7F1M3, Frs2, Gab1, Gab2, Gdnf, Gfra1, Gfra2, Gfra4, Grb10, Grb2, Grb7, Irs2, Mapk7, Nrtn, Pdlim7, Pik3ca, Pik3cb, Pik3cd, Pik3r1, Pik3r2, Pik3r3, Plcg1, Prkaca, Prkacb, Prkca, Pspn, Ptpn11, Rap1gap, Ret, Shank3, Shc1, Shc3, Sos1, Src

Name of the pathway: RET signaling
Reactome R-RNO-8853659

Part of: Axon guidance

PMID: 9192684, 17036197, 2406025, 20064391, 8099202, 8114939, 25838128, 16600854, 15013219, 9883723, 10774729, 7906417, 7906866, 8945474, 11713247, 17553423, 8493557, 11182089, 16237148, 8674117, 9491986, 3078962, 8657309, 9182803, 10958791, 8114938, 9407096, 11641220, 8114940